Pyrimidine metabolism in Streptomyces zinciresistens K42
Subsystem of EMBL GEMs Streptomyces zinciresistens K42, a genome-scale metabolic model of Streptomyces zinciresistens K42. It holds 4 reactions and 3 genes.
The model file names no subsystems; reactions are grouped by the subsystem or pathway that their identifiers have in BiGG, VMH, KEGG or MetaCyc, so a group may be only a fragment of its pathway.

1. DCTP deaminase, EC 3.5.4.13
   CTP + H+ + H2O → Ammonium + UTP  (cytosol)
   Genes: WP_007492194.1

2. ITP:cytidine 5'-phosphotransferase, EC 2.7.1.48
   Cytidine + ITP → CMP + H+ + IDP  (cytosol)
   Genes: WP_007505646.1

3. Thymidylate synthase (FAD dependent), EC 2.1.1.148
   DUMP + H+ + 5,10-Methylenetetrahydrofolate + NADPH → DTMP + NADP+ + 5,6,7,8-Tetrahydrofolate  (cytosol)
   Genes: WP_007498724.1

4. Uridine kinase (ITP:Uridine), EC 2.7.1.48
   ITP + Uridine → H+ + IDP + UMP  (cytosol)
   Genes: WP_007505646.1

Genes: WP_007492194.1, WP_007505646.1, WP_007498724.1